Pathway: DNA replication - Candidatus Hepatoplasma vulgare
KEGG pathway hvu03030
Organism: Candidatus Hepatoplasma vulgare (Prokaryotes > Bacteria > Mycoplasmatota > Hepatoplasma)
Derived from the reference map by orthology, which does not show that the pathway is active here.
Class: Genetic Information Processing > Replication and repair

[Genes]
  HPAVJP_4580: DNA-directed DNA polymerase [K02337; EC 2.7.7.7]
  polC (HPAVJP_4810): DNA polymerase III PolC-type [K03763; EC 2.7.7.7]
  HPAVJP_0400: hypothetical protein [K02343; EC 2.7.7.7]
  HPAVJP_0020: hypothetical protein [K02338; EC 2.7.7.7]
  dnaB (HPAVJP_0250): replicative DNA helicase [K02314; EC 5.6.2.3]
  dnaG (HPAVJP_2880): DNA primase [K02316; EC 2.7.7.101]
  HPAVJP_0220: hypothetical protein [K03111]
  ligA (HPAVJP_5850): DNA ligase [K01972; EC 6.5.1.2]
